EMBL GEMs Amycolatopsis rubida DSM 44637: Phosphate and sulfur
Organism: Amycolatopsis rubida DSM 44637
7 reactions and 1 gene.
The model file names no subsystems; reactions are grouped by the subsystem or pathway that their identifiers have in BiGG, VMH, KEGG or MetaCyc, so a group may be only a fragment of its pathway.

reaction | equation | compartment | EC | gene rule | PMID
FDMO1: FMN dependent monooxygenase  ethanesulfonate | O2 + Ethanesulfonate + Flavin mononucleotide reduced → Acetaldehyde + FMN + H+ + H2O + Sulfite | cytosol | - | WP_093576826.1 | -
FDMO_1: FmnRD dependent monooxygenase  methanesulfonate | Methanesulfonate + O2 + Flavin mononucleotide reduced → Formaldehyde + FMN + H+ + H2O + Sulfite | cytosol | - | WP_093576826.1 | -
FDMO2_1: FMN dependent monooxygenase  butanesulfonate | O2 + Butanesulfonate + Flavin mononucleotide reduced → Butanal + FMN + H+ + H2O + Sulfite | cytosol | - | WP_093576826.1 | -
FDMO3_1: FMN dependent monooxygenase  hexanesulfonate | O2 + Flavin mononucleotide reduced + Hexanesulfonate → FMN + H+ + H2O + Sulfite + Hexanal | cytosol | - | WP_093576826.1 | -
FDMO4_1: FMN dependent monooxygenase  taurine | O2 + Taurine + Flavin mononucleotide reduced → FMN + H+ + H2O + Sulfite + Aminoacetaldehyde | cytosol | - | WP_093576826.1 | -
FDMO5_1: FMN dependent monooxygenase  sulfoacetate | O2 + Flavin mononucleotide reduced + Sulfoacetate → FMN + Glyoxylate + H+ + H2O + Sulfite | cytosol | - | WP_093576826.1 | -
FDMO6_1: FMN dependent monooxygenase  isethionate | O2 + Flavin mononucleotide reduced + Isethionate → FMN + Glycolaldehyde + H+ + H2O + Sulfite | cytosol | - | WP_093576826.1 | -